One carbon pool by folate in Stutzerimonas nosocomialis
Subsystem of 1056496.3 (emmamglass/ProbioticsAndWomensHealth), a genome-scale metabolic model of Stutzerimonas nosocomialis. It holds 16 reactions and 17 genes.
The model file names no subsystems; reactions are grouped by the subsystem or pathway that their identifiers have in BiGG, VMH, KEGG or MetaCyc, so a group may be only a fragment of its pathway.
Gene identifiers with a prefix, such as tmr:Tmar_0918, appear to be sequence matches in KEGG and can belong to other species.

- L-Methionyl-tRNA + 10-Formyltetrahydrofolate <-> N-Formylmethionyl-tRNA + H+ + Tetrahydrofolate in the cytosol. 10-Formyltetrahydrofolate:L-methionyl-tRNA N-formyltransferase (EC 2.1.2.9), encoded by haxi:HAALTHF_00280n or tmr:Tmar_0918 or pos:DT070_09275 or psr:PSTAA_0021.
- Folate + 2 NADPH + 2 H+ <-> 2 NADP + Tetrahydrofolate in the cytosol. 5,6,7,8-Tetrahydrofolate:Nadp+ Oxidoreductase (EC 1.5.1.3), encoded by avn:Avin_48110 or this:HZT40_08735.
- NADP + Tetrahydrofolate <-> NADPH + H+ + Dihydrofolate in the cytosol. 5,6,7,8-tetrahydrofolate:NADP+ oxidoreductase (EC 1.5.1.3), encoded by avn:Avin_48110 or pstt:CH92_05020 or this:HZT40_08735.
- Dihydrofolate + NAD <-> NADH + H+ + Folate in the cytosol. Dihydrofolate:NAD+ oxidoreductase (EC 1.5.1.3), encoded by avn:Avin_48110 or this:HZT40_08735.
- 2 NAD + Tetrahydrofolate <-> 2 NADH + 2 H+ + Folate in the cytosol. 5,6,7,8-Tetrahydrofolate:NAD+ oxidoreductase (EC 1.5.1.3), encoded by avn:Avin_48110 or this:HZT40_08735.
- NADP + Dihydrofolate <-> NADPH + H+ + Folate in the cytosol. Dihydrofolate:NADP+ oxidoreductase (EC 1.5.1.3), encoded by avn:Avin_48110 or this:HZT40_08735.
- NADH + H+ + Dihydrofolate <-> NAD + Tetrahydrofolate in the cytosol. 5,6,7,8-Tetrahydrofolate:NAD+ oxidoreductase (EC 1.5.1.3), encoded by avn:Avin_48110 or pstt:CH92_05020 or this:HZT40_08735.
- 2 H+ + Tetrahydrofolate + N-Formyl-GAR <-> H2O + 5-10-Methenyltetrahydrofolate + GAR in the cytosol. N2-Formyl-N1-(5-phospho-D-ribosyl)glycinamide formyltransferase (EC 2.1.2.2), encoded by pfv:Psefu_1038 or pstu:UIB01_06800.
- H+ + 10-Formyltetrahydrofolate <-> H2O + 5-10-Methenyltetrahydrofolate in the cytosol. Methenyltetrahydrofolate Cyclohydrolase (EC 3.5.4.9), encoded by psj:PSJM300_10885 or pbk:Back11_04660.
- NADPH + 5-10-Methenyltetrahydrofolate <-> NADP + 5-10-Methylenetetrahydrofolate in the cytosol. Methylenetetrahydrofolate Dehydrogenase (Nadp+) (EC 1.5.1.5), encoded by psj:PSJM300_10885 or pbk:Back11_04660.
- NADH + H+ + 5-10-Methylenetetrahydrofolate <-> NAD + 5-Methyltetrahydrofolate in the cytosol. 5-Methyltetrahydrofolate:Nad+ Oxidoreductase (EC 1.5.1.20), encoded by bbar:RHAL1_02630 or psed:DM292_20815.
- NADPH + H+ + 5-10-Methylenetetrahydrofolate <-> NADP + 5-Methyltetrahydrofolate in the cytosol. 5,10-methylenetetrahydrofolate reductase (FADH)-(NADP) (EC 1.5.1.20), encoded by bbar:RHAL1_02630 or psed:DM292_20815.
- 5-Formiminotetrahydrofolate + 2 H+ <-> NH3 + 5-10-Methenyltetrahydrofolate in the cytosol. 5-Formiminotetrahydrofolate ammonia-lyase (cyclizing) (EC 4.3.1.4), encoded by fli:Fleli_2765.
- 5-Formyltetrahydrofolate + ATP -> 5-10-Methenyltetrahydrofolate + ADP + Phosphate in the cytosol. 5-Formyltetrahydrofolate Cyclo-Ligase (EC 6.3.3.2), encoded by psh:Psest_0170.
- H+ + 5-Formyltetrahydrofolate -> H2O + 5-10-Methenyltetrahydrofolate in the cytosol. RXN-6321 (EC 2.1.2.10), encoded by nio:NITINOP_1918 or psr:PSTAA_4214.
- L-Glutamate + 5-Formyltetrahydrofolate -> N-Formyl-L-glutamate + H+ + Tetrahydrofolate in the cytosol. 5-Formyltetrahydrofolate:L-glutamate N-formiminotransferase (EC 2.1.2.5), encoded by fli:Fleli_2765.

Genes: avn:Avin_48110, this:HZT40_08735, pstt:CH92_05020, haxi:HAALTHF_00280n, tmr:Tmar_0918, pos:DT070_09275, psr:PSTAA_0021, psh:Psest_0170, nio:NITINOP_1918, psr:PSTAA_4214, bbar:RHAL1_02630, psed:DM292_20815, psj:PSJM300_10885, pbk:Back11_04660, pfv:Psefu_1038, pstu:UIB01_06800, fli:Fleli_2765